Pathway: Amino sugar and nucleotide sugar metabolism - Sulfurospirillum diekertiae SL2-1
KEGG pathway suls00520
Organism: Sulfurospirillum diekertiae SL2-1 (Prokaryotes > Bacteria > Campylobacterota > Sulfurospirillum)
Genes are placed on KEGG's reference pathway by orthology. The organism may not use every step.
Class: Metabolism > Glycan biosynthesis and metabolism

UDP-MurNAc biosynthesis, Fru-6P => UDP-MurNAc (module M00995, complete in this genome)
(1) D-Fructose 6-phosphate => D-Glucosamine 6-phosphate. L-Glutamine + D-Fructose 6-phosphate <=> L-Glutamate + D-Glucosamine 6-phosphate (R00768, EC 2.6.1.16). Catalysed by glutamine---fructose-6-phosphate transaminase (isomerizing): Sdiek1_2179.
(2) D-Glucosamine 6-phosphate <=> alpha-D-Glucosamine 1-phosphate. alpha-D-Glucosamine 1-phosphate <=> D-Glucosamine 6-phosphate (R02060, EC 5.4.2.10). Catalysed by phosphoglucosamine mutase: Sdiek1_0109.
(3) alpha-D-Glucosamine 1-phosphate => N-Acetyl-alpha-D-glucosamine 1-phosphate. Acetyl-CoA + alpha-D-Glucosamine 1-phosphate <=> CoA + N-Acetyl-alpha-D-glucosamine 1-phosphate (R05332, EC 2.3.1.157). Catalysed by bifunctional UDP-N-acetylglucosamine pyrophosphorylase / glucosamine-1-phosphate N-acetyltransferase: Sdiek1_1455.
(4) N-Acetyl-alpha-D-glucosamine 1-phosphate => UDP-N-acetyl-alpha-D-glucosamine. UTP + N-Acetyl-alpha-D-glucosamine 1-phosphate <=> Diphosphate + UDP-N-acetyl-alpha-D-glucosamine (R00416, EC 2.7.7.23). Catalysed by bifunctional UDP-N-acetylglucosamine pyrophosphorylase / glucosamine-1-phosphate N-acetyltransferase: Sdiek1_1455.
(5) UDP-N-acetyl-alpha-D-glucosamine => UDP-N-acetyl-3-(1-carboxyvinyl)-D-glucosamine. Phosphoenolpyruvate + UDP-N-acetyl-alpha-D-glucosamine <=> UDP-N-acetyl-3-(1-carboxyvinyl)-D-glucosamine + Orthophosphate (R00660, EC 2.5.1.7). Catalysed by UDP-N-acetylglucosamine 1-carboxyvinyltransferase: Sdiek1_1718.
(6) UDP-N-acetyl-3-(1-carboxyvinyl)-D-glucosamine => UDP-N-acetylmuramate. UDP-N-acetylmuramate + NAD+ <=> UDP-N-acetyl-3-(1-carboxyvinyl)-D-glucosamine + NADH + H+ (R03191, EC 1.3.1.98). Catalysed by UDP-N-acetylmuramate dehydrogenase: Sdiek1_2921. Alternatively: UDP-N-acetylmuramate + NADP+ <=> UDP-N-acetyl-3-(1-carboxyvinyl)-D-glucosamine + NADPH + H+ (R03192, EC 1.3.1.98). Catalysed by UDP-N-acetylmuramate dehydrogenase: Sdiek1_2921.

UDP-Glc biosynthesis, Glc => UDP-Glc (module M00549, partly present)
(1) alpha-D-Glucose => alpha-D-Glucose 6-phosphate. Reaction R01786 or R02189. No gene is listed for this step.
(2) alpha-D-Glucose 6-phosphate <=> D-Glucose 1-phosphate. D-Glucose 1-phosphate <=> alpha-D-Glucose 6-phosphate (R00959, EC 5.4.2.2). Catalysed by phosphomannomutase / phosphoglucomutase: Sdiek1_2307.
(3) D-Glucose 1-phosphate <=> UDP-glucose. UTP + D-Glucose 1-phosphate <=> Diphosphate + UDP-glucose (R00289, EC 2.7.7.9). Catalysed by UTP--glucose-1-phosphate uridylyltransferase: Sdiek1_0077.

GDP-Man biosynthesis, Man => GDP-Man (module M01015, partly present)
(1) D-Mannose => D-Mannose 6-phosphate. Reaction R01326. No gene is listed for this step.
(2) D-Mannose 6-phosphate <=> D-Mannose 1-phosphate (R01818, EC 5.4.2.8). Catalysed by phosphomannomutase / phosphoglucomutase: Sdiek1_2307.
(3) D-Mannose 1-phosphate <=> GDP-mannose. GTP + D-Mannose 1-phosphate <=> Diphosphate + GDP-mannose (R00885, EC 2.7.7.13). Catalysed by mannose-1-phosphate guanylyltransferase: Sdiek1_2378.

Further reactions
  Chitobiose => N-Acetyl-D-glucosamine. Chitobiose + H2O <=> 2 N-Acetyl-D-glucosamine (R00022, EC 3.2.1.52). Catalysed by beta-N-acetylhexosaminidase: Sdiek1_1448, Sdiek1_2835.
  alpha-D-Glucose 6-phosphate <=> beta-D-Fructose 6-phosphate (R02740, EC 5.3.1.9). Catalysed by glucose-6-phosphate isomerase: Sdiek1_1463.
  alpha-D-Glucose 6-phosphate <=> D-Fructose 6-phosphate (R13199, EC 5.3.1.9). Catalysed by glucose-6-phosphate isomerase: Sdiek1_1463.
  D-Glucose 1-phosphate <=> CDP-glucose. CTP + D-Glucose 1-phosphate <=> Diphosphate + CDP-glucose (R00956, EC 2.7.7.33). Catalysed by glucose-1-phosphate cytidylyltransferase: Sdiek1_2301.
  D-Glucose 1-phosphate => dTDP-glucose. dTTP + D-Glucose 1-phosphate <=> Diphosphate + dTDP-glucose (R02328, EC 2.7.7.24). Catalysed by glucose-1-phosphate thymidylyltransferase: Sdiek1_2306.

Modules complete in this genome
  UDP-GlcNAc biosynthesis, prokaryotes, Fru-6P => UDP-GlcNAc (M00909)
  UDP-MurNAc biosynthesis, Fru-6P => UDP-MurNAc (M00995)
